Pathway: Novobiocin biosynthesis - Kaistella faecalis
KEGG pathway cfae00401
Organism: Kaistella faecalis (Prokaryotes > Bacteria > Bacteroidota > Kaistella)
Genes are placed on KEGG's reference pathway by orthology. The organism may not use every step.
Class: Metabolism > Biosynthesis of other secondary metabolites

[Reactions]
  L-Tyrosine <=> 3-(4-Hydroxyphenyl)pyruvate. L-Tyrosine + 2-Oxoglutarate <=> 3-(4-Hydroxyphenyl)pyruvate + L-Glutamate (R00734, EC 2.6.1.1, 2.6.1.9). Catalysed by aspartate aminotransferase: LL667_00970, LL667_01335, LL667_04320; histidinol-phosphate aminotransferase: hisC (LL667_02165).
  Prephenate => 3-(4-Hydroxyphenyl)pyruvate. Prephenate + NAD+ <=> 3-(4-Hydroxyphenyl)pyruvate + CO2 + NADH + H+ (R01728, EC 1.3.1.12). Catalysed by prephenate dehydrogenase: LL667_01530.
